A KEGG organism pathway
Organism: Blattabacterium Cpu (Cryptocercus punctulatus) (Prokaryotes > Bacteria > Bacteroidota > Blattabacterium)
The steps and any description are KEGG's general ones. This genome's genes are matched to them by orthology.

[Reaction sequence 1]
1) UMP <=> UDP. ATP + UMP <=> ADP + UDP (R00158, EC 2.7.4.22). Catalysed by uridylate kinase: pyrH (BLBCPU_111).
2) UDP <=> UTP. ATP + UDP <=> ADP + UTP (R00156, EC 2.7.4.6). Catalysed by nucleoside-diphosphate kinase: ndk (BLBCPU_421).
3) UTP => CTP. ATP + UTP + Ammonia <=> ADP + Orthophosphate + CTP (R00571, EC 6.3.4.2). Catalysed by CTP synthase: pyrG (BLBCPU_210). Alternatively: ATP + UTP + L-Glutamine + H2O <=> ADP + Orthophosphate + CTP + L-Glutamate (R00573, EC 6.3.4.2). Catalysed by CTP synthase: pyrG.
4) CTP <=> CDP. ATP + CDP <=> ADP + CTP (R00570, EC 2.7.4.6). Catalysed by nucleoside-diphosphate kinase: ndk.

[Reaction sequence 2]
1) ADP => dADP. dADP + Thioredoxin disulfide + H2O <=> Thioredoxin + ADP (R02017, EC 1.17.4.1). Catalysed by ribonucleoside-diphosphate reductase alpha chain: nrdE (BLBCPU_291); ribonucleoside-diphosphate reductase beta chain: BLBCPU_p004.
2) dADP => dATP. ATP + dADP <=> ADP + dATP (R01137, EC 2.7.4.6). Catalysed by nucleoside-diphosphate kinase: ndk.
3) New starting compound: GDP => dGDP. dGDP + Thioredoxin disulfide + H2O <=> GDP + Thioredoxin (R02019, EC 1.17.4.1). Catalysed by ribonucleoside-diphosphate reductase alpha chain: nrdE; ribonucleoside-diphosphate reductase beta chain: BLBCPU_p004.
4) dGDP => dGTP. ATP + dGDP <=> ADP + dGTP (R01857, EC 2.7.4.6). Catalysed by nucleoside-diphosphate kinase: ndk.
5) New starting compound: CDP => dCDP. dCDP + Thioredoxin disulfide + H2O <=> Thioredoxin + CDP (R02024, EC 1.17.4.1). Catalysed by ribonucleoside-diphosphate reductase alpha chain: nrdE; ribonucleoside-diphosphate reductase beta chain: BLBCPU_p004.
6) dCDP <=> dCTP. ATP + dCDP <=> ADP + dCTP (R02326, EC 2.7.4.6). Catalysed by nucleoside-diphosphate kinase: ndk.
7) New starting compound: UDP => dUDP. dUDP + Thioredoxin disulfide + H2O <=> Thioredoxin + UDP (R02018, EC 1.17.4.1). Catalysed by ribonucleoside-diphosphate reductase alpha chain: nrdE; ribonucleoside-diphosphate reductase beta chain: BLBCPU_p004.
8) dUDP <=> dUTP. ATP + dUDP <=> ADP + dUTP (R02331, EC 2.7.4.6). Catalysed by nucleoside-diphosphate kinase: ndk.

[Reaction sequence 3 (genes listed for only part of it)]
1) UDP => dUDP. Reaction R02018 (nrdE, BLBCPU_p004), as in step 7 of reaction sequence 2.
2) dUDP <=> dUTP. Reaction R02331 (ndk), as in step 8 of reaction sequence 2.
3) dUTP => dUMP. dUTP + H2O <=> dUMP + Diphosphate (R02100, EC 3.6.1.23). Catalysed by dUTP diphosphatase: dut (BLBCPU_566), BLBCPU_p001.
4) dUMP => dTMP. dUMP + 5,10-Methylenetetrahydrofolate <=> Dihydrofolate + dTMP (R02101, EC 2.1.1.45). Catalysed by thymidylate synthase: thyA (BLBCPU_468).
5) dTMP => dTDP. Reaction R02094. No gene is listed for this step.
6) dTDP <=> dTTP. ATP + dTDP <=> ADP + dTTP (R02093, EC 2.7.4.6). Catalysed by nucleoside-diphosphate kinase: ndk.

[Further reactions]
* L-Glutamine => Carbamoyl phosphate. 2 ATP + L-Glutamine + HCO3- + H2O <=> 2 ADP + Orthophosphate + L-Glutamate + Carbamoyl phosphate (R00575, EC 6.3.5.5). Catalysed by carbamoyl-phosphate synthase large subunit: carB (BLBCPU_298); carbamoyl-phosphate synthase small subunit: carA (BLBCPU_297).
* (S)-Dihydroorotate <=> Orotate. (S)-Dihydroorotate + Fumarate <=> Orotate + Succinate (R01867, EC 1.3.98.1). Catalysed by dihydroorotate dehydrogenase (fumarate): pyrD (BLBCPU_481).
* Orotate + 5-Phospho-alpha-D-ribose 1-diphosphate <=> Orotidine 5'-phosphate. Orotidine 5'-phosphate + Diphosphate <=> Orotate + 5-Phospho-alpha-D-ribose 1-diphosphate (R01870, EC 2.4.2.10). Catalysed by uridine monophosphate synthetase: pyrF (BLBCPU_480).
* Orotidine 5'-phosphate => UMP. Orotidine 5'-phosphate <=> UMP + CO2 (R00965, EC 4.1.1.23). Catalysed by uridine monophosphate synthetase: pyrF.
* UMP => Uridine. UMP + H2O <=> Uridine + Orthophosphate (R00963, EC 3.1.3.5). Catalysed by 5'/3'-nucleotidase: surE (BLBCPU_459).
* dUMP => Deoxyuridine. dUMP + H2O <=> Deoxyuridine + Orthophosphate (R02102, EC 3.1.3.5). Catalysed by 5'/3'-nucleotidase: surE.
* dTMP => Thymidine. dTMP + H2O <=> Thymidine + Orthophosphate (R01569, EC 3.1.3.5). Catalysed by 5'/3'-nucleotidase: surE.
* Cytosine => Uracil. Cytosine + H2O <=> Uracil + Ammonia (R00974, EC 3.5.4.1). Catalysed by cytosine/creatinine deaminase: codA (BLBCPU_333).
* CMP => Cytidine. CMP + H2O <=> Cytidine + Orthophosphate (R00511, EC 3.1.3.5). Catalysed by 5'/3'-nucleotidase: surE.
* CMP <=> CDP. ATP + CMP <=> ADP + CDP (R00512, EC 2.7.4.25). Catalysed by CMP/dCMP kinase: cmk (BLBCPU_057).
* dCMP => dUMP. dCMP + H2O <=> dUMP + Ammonia (R01663, EC 3.5.4.12). Catalysed by dCMP deaminase: comEB (BLBCPU_473).
* dCMP => Deoxycytidine. dCMP + H2O <=> Deoxycytidine + Orthophosphate (R01664, EC 3.1.3.5). Catalysed by 5'/3'-nucleotidase: surE.
* dCMP <=> dCDP. ATP + dCMP <=> ADP + dCDP (R01665, EC 2.7.4.25). Catalysed by CMP/dCMP kinase: cmk.
* 2'-Deoxy-5-hydroxymethylcytidine-5'-diphosphate => 2'-Deoxy-5-hydroxymethylcytidine-5'-triphosphate. 2'-Deoxy-5-hydroxymethylcytidine-5'-diphosphate + ATP <=> 2'-Deoxy-5-hydroxymethylcytidine-5'-triphosphate + ADP (R00139, EC 2.7.4.6). Catalysed by nucleoside-diphosphate kinase: ndk.
* 5-Methylcytosine => Thymine. 5-Methylcytosine + H2O <=> Thymine + Ammonia (R01411, EC 3.5.4.1). Catalysed by cytosine/creatinine deaminase: codA.
* 3'-UMP => Uridine. 3'-UMP + H2O <=> Uridine + Orthophosphate (R01877, EC 3.1.3.6). Catalysed by 5'/3'-nucleotidase: surE.
* 3'-CMP => Cytidine. 3'-CMP + H2O <=> Cytidine + Orthophosphate (R02370, EC 3.1.3.6). Catalysed by 5'/3'-nucleotidase: surE.

[Compounds on the reference map, across all species]
UDP; DNA; RNA; CMP; CTP; L-Glutamine; UTP; Urea; beta-Alanine; UMP; Uracil; CDP; 5-Phospho-alpha-D-ribose 1-diphosphate; Carbamoyl phosphate; Thymine; Thymidine; 3-Oxopropanoate; dCMP; Orotate; Uridine; (S)-Dihydroorotate; dTDP; dTMP; dUMP; Cytosine; Malonate; 5,6-Dihydrouracil; N-Carbamoyl-L-aspartate; dCTP; dTTP; dUTP; Cytidine; Deoxyuridine; 2-Deoxy-D-ribose 1-phosphate; dCDP; Barbiturate; Deoxycytidine; 3',5'-Cyclic CMP; 3-Hydroxypropanoate; Orotidine 5'-phosphate; Pseudouridine 5'-phosphate; (R)-3-Amino-2-methylpropanoate; dUDP; 3'-UMP; Carbamate; Pseudouridine; Methylmalonate; 2',3'-Cyclic CMP; 2',3'-Cyclic UMP; 5-Methylcytosine; 3-Ureidopropionate; 5-Hydroxymethyldeoxycytidylate; 5-Methylbarbiturate; 3'-CMP; P1,P4-Bis(5'-uridyl) tetraphosphate; 2'-Deoxy-5-hydroxymethylcytidine-5'-diphosphate; 2'-Deoxy-5-hydroxymethylcytidine-5'-triphosphate; 3-Oxo-3-ureidopropanoate; (Z)-3-Ureidoacrylate peracid; (Z)-3-Peroxyaminoacrylate; Aminoacrylate; Ureidoacrylate; 3-Oxo-3-ureidoisobutyrate; (R)-5,6-Dihydrothymine; (R)-3-Ureidoisobutyrate; 3',5'-Cyclic UMP

This pathway is Pyrimidine metabolism - Blattabacterium Cpu (Cryptocercus punctulatus).
KEGG pathway bcp00240
Class: Metabolism > Nucleotide metabolism

[Modules complete in this genome]
* Pyrimidine ribonucleotide biosynthesis, UMP => UDP/UTP,CDP/CTP (M00052)
* Deoxyribonucleotide biosynthesis, ADP/GDP/CDP/UDP => dATP/dGTP/dCTP/dUTP (M00053)

[Related pathways]
* Pentose phosphate pathway; Arginine biosynthesis; Alanine, aspartate and glutamate metabolism; Valine, leucine and isoleucine degradation
